A KEGG organism pathway
Organism: Pandoraea sp. NE5 (Prokaryotes > Bacteria > Betaproteobacteria > Pandoraea)
The steps and any description are KEGG's general ones. This genome's genes are matched to them by orthology.

Genes:
- nth (PanNE5_42840): (GenBank) endonuclease III [K10773; EC 3.2.2.-, 4.2.99.18]
- ung (PanNE5_19360): (GenBank) uracil-DNA glycosylase [K03648; EC 3.2.2.27]
- mutY (PanNE5_08480): (GenBank) A/G-specific adenine glycosylase [K03575; EC 3.2.2.31]
- mutM (PanNE5_08490): (GenBank) formamidopyrimidine-DNA glycosylase [K10563; EC 3.2.2.23, 4.2.99.18]
- PanNE5_41520: hypothetical protein [K01247; EC 3.2.2.21]
- PanNE5_41930: AraC family transcriptional regulator [K13529; EC 3.2.2.21]
- tag (PanNE5_40210): (GenBank) DNA-3-methyladenine glycosylase [K01246; EC 3.2.2.20]
- PanNE5_39350: phage-related DNA polymerase [K21929; EC 3.2.2.27]
- xth-1 (PanNE5_11300): (GenBank) exodeoxyribonuclease III [K01142; EC 3.1.11.2]
- xth-2 (PanNE5_40270): (GenBank) exodeoxyribonuclease III [K01142; EC 3.1.11.2]
- polA (PanNE5_30200): (GenBank) DNA polymerase I [K02335; EC 2.7.7.7]
- recJ (PanNE5_42630): (GenBank) single-stranded-DNA-specific exonuclease [K07462; EC 3.1.-.-]
- ligA_2 (PanNE5_39190): (GenBank) DNA ligase [K01972; EC 6.5.1.2]

The pathway described above: Base excision repair - Pandoraea sp. NE5
KEGG pathway pann03410
Class: Genetic Information Processing > Replication and repair
